L-valine biosynthesis in Helicobacter enhydrae

Class: Amino-acid biosynthesis. Proteins placed by automatic annotation (unreviewed entries).

Other members. Genes: BBW65_05005 (A0A1B1U684)
